Pathway: alpha-Linolenic acid metabolism - Legionella sainthelensi
KEGG pathway lsh00592
Organism: Legionella sainthelensi (Prokaryotes > Bacteria > other Gammaproteobacteria > Legionella)
Genes are placed on KEGG's reference pathway by orthology. The organism may not use every step.
Class: Metabolism > Lipid metabolism

Reactions:
- 3-Oxo-OPC8-CoA => OPC6-CoA. OPC6-CoA + Acetyl-CoA <=> CoA + 3-Oxo-OPC8-CoA (R07891, EC 2.3.1.16). Catalysed by acetyl-CoA acyltransferase: CAB17_16930.
- 3-Oxo-OPC6-CoA => OPC4-CoA. OPC4-CoA + Acetyl-CoA <=> CoA + 3-Oxo-OPC6-CoA (R07895, EC 2.3.1.16). Catalysed by acetyl-CoA acyltransferase: CAB17_16930.
- 3-Oxo-OPC4-CoA => (+)-7-Isojasmonic acid CoA. (+)-7-Isojasmonic acid CoA + Acetyl-CoA <=> CoA + 3-Oxo-OPC4-CoA (R07899, EC 2.3.1.16). Catalysed by acetyl-CoA acyltransferase: CAB17_16930.
